Organism: Goekera deserti. Proteins placed by automatic annotation (unreviewed entries).

Sub-pathway: (S)-ureidoglycolate from allantoate (aminidohydrolase route)
Step 1 of 1: allantoicase (EC 3.5.3.4). Genes: alc (G1H19_18585, A0A7K3WHP6)
  allantoate + H2O = (S)-ureidoglycolate + urea [RHEA:11016]

Pathway: (S)-allantoin degradation (nitrogen metabolism) in Goekera deserti.
